A KEGG organism pathway
Organism: Amycolatopsis keratiniphila (Prokaryotes > Bacteria > Actinomycetota > Amycolatopsis)
Genes are placed on KEGG's reference pathway by orthology. The organism may not use every step.

[Reaction sequence 1 (genes listed for only part of it)]
(1) GTP => Formamidopyrimidine nucleoside triphosphate. GTP + H2O <=> Formamidopyrimidine nucleoside triphosphate (R00428, EC 3.5.4.16). Catalysed by GTP cyclohydrolase IA: folE (AORI_7516), folE (AORI_4334).
(2) Formamidopyrimidine nucleoside triphosphate => 2,5-Diaminopyrimidine nucleoside triphosphate. Formamidopyrimidine nucleoside triphosphate + H2O <=> 2,5-Diaminopyrimidine nucleoside triphosphate + Formate (R05046, EC 3.5.4.16). Catalysed by GTP cyclohydrolase IA: folE.
(3) 2,5-Diaminopyrimidine nucleoside triphosphate <=> 2,5-Diamino-6-(5'-triphosphoryl-3',4'-trihydroxy-2'-oxopentyl)-amino-4-oxopyrimidine (R05048, EC 3.5.4.16). Catalysed by GTP cyclohydrolase IA: folE.
(4) 2,5-Diamino-6-(5'-triphosphoryl-3',4'-trihydroxy-2'-oxopentyl)-amino-4-oxopyrimidine => 7,8-Dihydroneopterin 3'-triphosphate. 7,8-Dihydroneopterin 3'-triphosphate + H2O <=> 2,5-Diamino-6-(5'-triphosphoryl-3',4'-trihydroxy-2'-oxopentyl)-amino-4-oxopyrimidine (R04639, EC 3.5.4.16). Catalysed by GTP cyclohydrolase IA: folE.
(5) 7,8-Dihydroneopterin 3'-triphosphate => Dihydroneopterin phosphate. Reaction R04638. No gene is listed for this step.
(6) Dihydroneopterin phosphate => 7,8-Dihydroneopterin. Reaction R04621. No gene is listed for this step.
Alternative to steps 5-6: 7,8-Dihydroneopterin 3'-triphosphate => 7,8-Dihydroneopterin. 7,8-Dihydroneopterin 3'-triphosphate + 3 H2O <=> 7,8-Dihydroneopterin + 3 Orthophosphate (R04620, EC 3.1.3.1). Catalysed by alkaline phosphatase: phoA (AORI_5521); alkaline phosphatase D: phoD (AORI_1624), phoD (AORI_4119), phoD (AORI_3773), phoD (AORI_1988), phoD (AORI_5882).
(7) 7,8-Dihydroneopterin => 6-(Hydroxymethyl)-7,8-dihydropterin. 7,8-Dihydroneopterin <=> Glycolaldehyde + 6-(Hydroxymethyl)-7,8-dihydropterin (R03504, EC 4.1.2.25). Catalysed by 7,8-dihydroneopterin aldolase/epimerase/oxygenase: folB (AORI_7514).
(8) 6-(Hydroxymethyl)-7,8-dihydropterin => 6-Hydroxymethyl-7,8-dihydropterin diphosphate. ATP + 6-(Hydroxymethyl)-7,8-dihydropterin <=> AMP + 6-Hydroxymethyl-7,8-dihydropterin diphosphate (R03503, EC 2.7.6.3). Catalysed by 2-amino-4-hydroxy-6-hydroxymethyldihydropteridine diphosphokinase: folK (AORI_7513).
(9) From the product of step 7: 6-(Hydroxymethyl)-7,8-dihydropterin => Dihydropteroate. 6-(Hydroxymethyl)-7,8-dihydropterin + 4-Aminobenzoate <=> Dihydropteroate + H2O (R03066, EC 2.5.1.15). Catalysed by dihydropteroate synthase: folP (AORI_1627), folP (AORI_7515).
(10) From the product of step 8: 6-Hydroxymethyl-7,8-dihydropterin diphosphate => Dihydropteroate. 6-Hydroxymethyl-7,8-dihydropterin diphosphate + 4-Aminobenzoate <=> Diphosphate + Dihydropteroate (R03067, EC 2.5.1.15). Catalysed by dihydropteroate synthase: folP.
(11) Dihydropteroate => Dihydrofolate. ATP + Dihydropteroate + L-Glutamate <=> ADP + Orthophosphate + Dihydrofolate (R02237, EC 6.3.2.12, 6.3.2.17). Catalysed by dihydrofolate synthase / folylpolyglutamate synthase: folC (AORI_1985).
(12) Dihydrofolate <=> Tetrahydrofolate. Reaction R00936 or R00939. No gene is listed for this step.

[Reaction sequence 2 (genes listed for only part of it)]
(1) GTP => (8S)-3',8-Cyclo-7,8-dihydroguanosine 5'-triphosphate. GTP + S-Adenosyl-L-methionine + Reduced acceptor <=> (8S)-3',8-Cyclo-7,8-dihydroguanosine 5'-triphosphate + 5'-Deoxyadenosine + L-Methionine + Acceptor (R09394, EC 4.1.99.22). Catalysed by GTP 3',8-cyclase: moaA (AORI_7295).
(2) (8S)-3',8-Cyclo-7,8-dihydroguanosine 5'-triphosphate => Precursor Z. (8S)-3',8-Cyclo-7,8-dihydroguanosine 5'-triphosphate + H2O <=> Precursor Z + Diphosphate (R11372, EC 4.6.1.17). Catalysed by cyclic pyranopterin monophosphate synthase: moaC (AORI_7301).
(3) Precursor Z => Molybdopterin. Precursor Z + 2 Thiocarboxy-[sulfur-carrier protein] <=> Molybdopterin + 2 Sulfur-carrier protein (R09395, EC 2.8.1.12). Catalysed by molybdopterin synthase catalytic subunit: moaE (AORI_7299).
(4) Molybdopterin => Adenylated molybdopterin. Reaction R09726. No gene is listed for this step.
(5) Adenylated molybdopterin => Molybdoenzyme molybdenum cofactor. Adenylated molybdopterin + Molybdate <=> Molybdoenzyme molybdenum cofactor + AMP + H2O (R09735, EC 2.10.1.1). Catalysed by molybdopterin molybdotransferase: moeA (AORI_7077), moeA (AORI_7340).

[Further reactions]
GTP => 2,5-Diamino-6-(5-phospho-D-ribosylamino)pyrimidin-4(3H)-one. GTP + 4 H2O <=> Formate + 2,5-Diamino-6-(5-phospho-D-ribosylamino)pyrimidin-4(3H)-one + 2 Orthophosphate (R00425, EC 3.5.4.25). Catalysed by 3,4-dihydroxy 2-butanone 4-phosphate synthase / GTP cyclohydrolase II: ribA (AORI_2763), ribA (AORI_1320).
7,8-Dihydroneopterin => 7,8-Dihydroxanthopterin. 7,8-Dihydroneopterin + Oxygen <=> 7,8-Dihydroxanthopterin + Formate + Glycolaldehyde (R11037, EC 1.13.11.81). Catalysed by 7,8-dihydroneopterin aldolase/epimerase/oxygenase: folB.
7,8-Dihydroneopterin <=> 7,8-Dihydromonapterin (R11073, EC 5.1.99.8). Catalysed by 7,8-dihydroneopterin aldolase/epimerase/oxygenase: folB.
Tetrahydrofolate <=> THF-L-glutamate. ATP + Tetrahydrofolate + L-Glutamate <=> ADP + Orthophosphate + THF-L-glutamate (R00942, EC 6.3.2.17). Catalysed by dihydrofolate synthase / folylpolyglutamate synthase: folC.
4a-Hydroxytetrahydrobiopterin => Dihydrobiopterin. 4a-Hydroxytetrahydrobiopterin <=> Dihydrobiopterin + H2O (R04734, EC 4.2.1.96). Catalysed by 4a-hydroxytetrahydrobiopterin dehydratase: phhB (AORI_6855).
Molybdoenzyme molybdenum cofactor => Guanylyl molybdenum cofactor. Molybdoenzyme molybdenum cofactor + GTP <=> Guanylyl molybdenum cofactor + Diphosphate (R11581, EC 2.7.7.77). Catalysed by molybdenum cofactor guanylyltransferase: AORI_3766.
Chorismate => 4-Amino-4-deoxychorismate. Chorismate + L-Glutamine <=> 4-Amino-4-deoxychorismate + L-Glutamate (R01716, EC 2.6.1.85). Catalysed by para-aminobenzoate synthetase component II: pabA (AORI_0040); para-aminobenzoate synthetase component I: pabB (AORI_7049).
4-Amino-4-deoxychorismate => 4-Aminobenzoate. 4-Amino-4-deoxychorismate <=> 4-Aminobenzoate + Pyruvate (R05553, EC 4.1.3.38). Catalysed by 4-amino-4-deoxychorismate lyase: pabC (AORI_7763), AORI_4414.
THF-polyglutamate <=> THF-polyglutamate. ATP + THF-polyglutamate(n) + L-Glutamate <=> ADP + Orthophosphate + THF-polyglutamate(n+1) (R04241, EC 6.3.2.17). Catalysed by dihydrofolate synthase / folylpolyglutamate synthase: folC.

[Compounds on the reference map, across all species]
GTP; Tetrahydrofolate; 5-Phospho-alpha-D-ribose 1-diphosphate; 4-Hydroxybenzoate; Chorismate; Glycolaldehyde; Dihydrobiopterin; Tetrahydrobiopterin; Dihydrofolate; Folate; 4-Aminobenzoate; Sepiapterin; Dihydropteroate; 5,6,7,8-Tetrahydromethanopterin; 6-(Hydroxymethyl)-7,8-dihydropterin; 2,5-Diamino-6-(5-phospho-D-ribosylamino)pyrimidin-4(3H)-one; Pyrimidodiazepine; 7,8-Dihydrobiopterin; THF-polyglutamate; 6-Pyruvoyltetrahydropterin; 6-Lactoyl-5,6,7,8-tetrahydropterin; 6-Hydroxymethyl-7,8-dihydropterin diphosphate; 7,8-Dihydroneopterin; 7,8-Dihydroneopterin 3'-triphosphate; Formamidopyrimidine nucleoside triphosphate; 2,5-Diaminopyrimidine nucleoside triphosphate; Molybdopterin; Dihydroneopterin phosphate; Neopterin; 7,8-Dihydromethanopterin; 2,5-Diamino-6-(5'-triphosphoryl-3',4'-trihydroxy-2'-oxopentyl)-amino-4-oxopyrimidine; Biopterin; THF-L-glutamate; 4-Amino-4-deoxychorismate; 4a-Hydroxytetrahydrobiopterin; 7-Cyano-7-carbaguanine; 7-Aminomethyl-7-carbaguanine; Molybdoenzyme molybdenum cofactor; Precursor Z; Tetrahydrosarcinapterin; Adenylated molybdopterin; Guanylyl molybdenum cofactor; 6-Carboxy-5,6,7,8-tetrahydropterin; 7-Carboxy-7-carbaguanine; L-threo-Tetrahydrobiopterin; 4-(beta-D-Ribofuranosyl)aniline 5'-phosphate; N-[(7,8-Dihydropterin-6-yl)methyl]-4-(beta-D-ribofuranosyl)aniline 5'-phosphate; 7,8-Dihydroneopterin 2'-phosphate; 7,8-Dihydroneopterin 2',3'-cyclic phosphate; 5,6,7,8-Tetrahydromonapterin; 7,8-Dihydromonapterin; 7,8-Dihydroxanthopterin; 7,8-Dihydromonapterin 3'-triphosphate; 4-(beta-D-Ribofuranosyl)phenol 5'-phosphate; (8S)-3',8-Cyclo-7,8-dihydroguanosine 5'-triphosphate; Cytidylyl molybdenum cofactor; Thio-molybdenum cofactor; 6-(1'-Hydroxy-2'-oxopropyl)-tetrahydropterin

The pathway described above: Folate biosynthesis - Amycolatopsis keratiniphila
KEGG pathway aoi00790
Class: Metabolism > Metabolism of cofactors and vitamins

[Related pathways]
Purine metabolism; Benzoate degradation; Phenylalanine, tyrosine and tryptophan biosynthesis; One carbon pool by folate; Methane metabolism
